Organism: Cenchrus purpureus
Source: MapMan bin assignment (PLAZA 5.0)

Genes assigned to this bin (7):
GWHGAORA006633, GWHGAORA020610, GWHGAORA027124, GWHGAORA028457, GWHGAORA049145, GWHGAORA052687, GWHGAORA055509

MapMan bin: Vesicle trafficking > post-Golgi trafficking > coat protein recruiting > ARF-GTPase activation > class II ARF-GAP protein
Identifier: 22.3.2.3.2
Parent bin: Vesicle trafficking > post-Golgi trafficking > coat protein recruiting > ARF-GTPase activation
